One subsystem of Path2Models BMID000000140951, a genome-scale metabolic model of Lodderomyces elongisporus (strain ATCC 11503 / CBS 2605 / JCM 1781 / NBRC 1676 / NRRL YB-4239): 2 reactions and 5 genes.
The model assigns no subsystems; reactions are grouped by the KEGG pathway of their KEGG reaction, so a group may be only a fragment of its pathway. Arrows are two-way because the pipeline did not curate directions.

1. retinol:NAD+ oxidoreductase, EC 1.1.1.1, 1.1.1.105
   H(+) + NADH(2-) + retinal <-> all-trans-retinol + NAD(+)  (intracellular)
   Genes: LELG_00122 or LELG_00373 or LELG_01971 or LELG_04006 or LELG_05277

2. retinol: NADP+ oxidoreductase, EC 1.1.1.-, 1.1.1.105, 1.1.1.300
   H(+) + retinal + NADPH <-> all-trans-retinol + NADP(+)  (intracellular)
   Genes: LELG_00122 or LELG_00373 or LELG_01971 or LELG_04006 or LELG_05277

Genes: LELG_00122, LELG_00373, LELG_01971, LELG_04006, LELG_05277

Subsystem: Retinol metabolism